L-serine biosynthesis in Aerococcus agrisoli

Class: Amino-acid biosynthesis. Proteins placed by automatic annotation (unreviewed entries).

Sub-pathway: L-serine from 3-phospho-D-glycerate
Step 1 of 3: phosphoglycerate dehydrogenase (EC 1.1.1.95); 2-oxoglutarate reductase (EC 1.1.1.399). Genes: EF384_07355 (A0A3N4GH71)
  (2R)-3-phosphoglycerate + NAD(+) = 3-phosphooxypyruvate + NADH + H(+) [RHEA:12641]
  (R)-2-hydroxyglutarate + NAD(+) = 2-oxoglutarate + NADH + H(+) [RHEA:49612]
Step 2 of 3: phosphoserine transaminase (EC 2.6.1.52). Genes: serC (EF384_07360, A0A3N4G804)
  O-phospho-L-serine + 2-oxoglutarate = 3-phosphooxypyruvate + L-glutamate [RHEA:14329]
  4-(phosphooxy)-L-threonine + 2-oxoglutarate = (R)-3-hydroxy-2-oxo-4-phosphooxybutanoate + L-glutamate [RHEA:16573]
